Threonine biosynthesis in Scandinavium goeteborgense CCUG 66741

Genome GCF_003935895.2 (Gammaproteobacteria); 3 of 3 orthologous groups present.

- ThrB, Homoserine kinase (COG0083; EC 2.7.1.39): A8O29_RS19535 (WP_125354020.1, 309 aa)
- SrkA, Homoserine kinase (COG2334; EC 2.7.1.39): A8O29_RS22320 (WP_125355479.1, 328 aa)
- ThrC, Threonine synthase (COG0498; EC 4.2.3.1): A8O29_RS19530 (WP_125354019.1, 428 aa)
